One subsystem of Alcaligenes sp. CHO6 (Dengtongchu/Genome-metabolic-model), a genome-scale metabolic model of Alcaligenes sp. CHO6: 3 reactions and 2 genes.
The model file names no subsystems; reactions are grouped by the subsystem or pathway that their identifiers have in BiGG, VMH, KEGG or MetaCyc, so a group may be only a fragment of its pathway.

- H2O + (S)-Methylmalonate semialdehyde + Nicotinamide adenine dinucleotide ⇌ 2 H+ + Methylmalonate + Nicotinamide adenine dinucleotide - reduced in the cytosol. ALDH_1, no gene assigned.
- Glutaryl-CoA mitochondria ⇌ Crotonoyl-CoA + CO2 + H+ in the cytosol. GCDH, encoded by WP_003803610.1.
- 2 Oxoadipate + Lipoamide + H+ → S-Glutaryldihydrolipoamide + CO2 in the cytosol. OGDE1, encoded by WP_003802517.1.

Genes: WP_003803610.1, WP_003802517.1

Subsystem: Lysine degradation